A KEGG organism pathway
Organism: Salpingoeca rosetta (Eukaryotes > Protists > other Opisthokonta > Choanoflagellates)
Genes are placed on KEGG's reference pathway by orthology. The organism may not use every step.

## Interactions and regulation (reference wiring, genes placed by orthology)
  PTSG_00886 [EEA1]/PTSG_03085 [EEA1] binds PTSG_12885 [PIK3C3].
  The complex of PTSG_03659 [DYNC1LI] + PTSG_09400 [RAB7A] binds the complex of PTSG_03784 [TUBA] + PTSG_04414 [TUBB]/PTSG_09516 [TUBB]/PTSG_11363 [TUBB].
  PTSG_03784 [TUBA] binds PTSG_04414 [TUBB]/PTSG_09516 [TUBB]/PTSG_11363 [TUBB].

## Genes
  PTSG_01553: non-muscle actin [K05692]
  PTSG_02201: non-muscle actin [K05692]
  PTSG_05705: non-muscle actin [K05692]
  PTSG_03875: uncharacterized protein [K08517]
  PTSG_00886: uncharacterized protein [K12478]
  PTSG_03085: uncharacterized protein [K12478]
  PTSG_12885: uncharacterized protein [K00914; EC 2.7.1.137]
  PTSG_12077: uncharacterized protein [K12182]
  PTSG_05568: Atp6v1a-prov protein [K02145; EC 7.1.2.2]
  PTSG_07986: vacuolar ATPase
  PTSG_05481: uncharacterized protein [K02148]
  PTSG_09394: V-type proton ATPase subunit
  PTSG_03533: uncharacterized protein [K02150]
  PTSG_08705: V-type proton ATPase subunit F [K02151]
  PTSG_09884: uncharacterized protein [K02152]
  PTSG_05938: uncharacterized protein [K02153]
  PTSG_05994: Atp6v0a1 protein [K02154]
  PTSG_00988: proton ATPase accessory subunit [K02146]
  PTSG_08622: uncharacterized protein [K02144]
  PTSG_00506: vacuolar ATP synthase proteolipid subunit [K02155]
  PTSG_12683: uncharacterized protein [K03661]
  PTSG_09400: Rab7 GTPase [K07897; EC 3.6.5.2]
  PTSG_03659: uncharacterized protein [K10416]
  PTSG_03784: alpha-tubulin [K07374]
  PTSG_04414: tubulin beta chain [K07375]
  PTSG_09516: tubulin beta-4 chain [K07375]
  PTSG_11363: tubulin beta chain [K07375]
  PTSG_00972: uncharacterized protein [K10089]
  PTSG_05727: uncharacterized protein [K01365; EC 3.4.22.15]
  PTSG_03554: Sec61a1 protein [K10956]
  PTSG_08749: uncharacterized protein [K09481]
  PTSG_01892: transporter Sec61 subunit gamma [K07342]
  PTSG_04786: calreticulin [K08057]
  PTSG_04660: SmIrV1 protein [K08054]
  PTSG_04597: uncharacterized protein [K08009]
  PTSG_07396: NADPH oxidase 1 [K21421; EC 1.-.-.-]
  PTSG_10198: uncharacterized protein [K04392]

Name of this pathway: Phagosome - Salpingoeca rosetta
KEGG pathway sre04145
Class: Cellular Processes > Transport and catabolism
